A KEGG organism pathway
Organism: Yersinia intermedia (Prokaryotes > Bacteria > Enterobacteria > Yersinia)
Projected from a reference pathway through KEGG orthologs, so not all of it need apply to this organism.

[Reaction sequence 1 (genes listed for only part of it)]
1) Palmitoyl-CoA => trans-Hexadec-2-enoyl-CoA. Palmitoyl-CoA + FAD <=> trans-Hexadec-2-enoyl-CoA + FADH2 (R01279, EC 1.3.99.-). Catalysed by acyl-CoA dehydrogenase: CH53_2783.
2) trans-Hexadec-2-enoyl-CoA <=> (S)-3-Hydroxyhexadecanoyl-CoA. (S)-3-Hydroxyhexadecanoyl-CoA <=> trans-Hexadec-2-enoyl-CoA + H2O (R04738, EC 4.2.1.17). Catalysed by 3-hydroxyacyl-CoA dehydrogenase / enoyl-CoA hydratase / 3-hydroxybutyryl-CoA epimerase: fadJ (CH53_438); 3-hydroxyacyl-CoA dehydrogenase / enoyl-CoA hydratase / 3-hydroxybutyryl-CoA epimerase / enoyl-CoA isomerase: fadB (CH53_2071).
3) (S)-3-Hydroxyhexadecanoyl-CoA <=> 3-Oxopalmitoyl-CoA. (S)-3-Hydroxyhexadecanoyl-CoA + NAD+ <=> 3-Oxopalmitoyl-CoA + NADH + H+ (R04737, EC 1.1.1.35). Catalysed by 3-hydroxyacyl-CoA dehydrogenase / enoyl-CoA hydratase / 3-hydroxybutyryl-CoA epimerase: fadJ; 3-hydroxyacyl-CoA dehydrogenase / enoyl-CoA hydratase / 3-hydroxybutyryl-CoA epimerase / enoyl-CoA isomerase: fadB.
4) 3-Oxopalmitoyl-CoA <=> Tetradecanoyl-CoA + Acetyl-CoA. Tetradecanoyl-CoA + Acetyl-CoA <=> CoA + 3-Oxopalmitoyl-CoA (R03991, EC 2.3.1.16). Catalysed by acetyl-CoA acyltransferase: fadA (CH53_2070), fadI (CH53_439).
5) Tetradecanoyl-CoA => trans-Tetradec-2-enoyl-CoA. Tetradecanoyl-CoA + FAD <=> trans-Tetradec-2-enoyl-CoA + FADH2 (R03990, EC 1.3.99.-). Catalysed by acyl-CoA dehydrogenase: CH53_2783.
6) trans-Tetradec-2-enoyl-CoA <=> (S)-3-Hydroxytetradecanoyl-CoA. (S)-3-Hydroxytetradecanoyl-CoA <=> trans-Tetradec-2-enoyl-CoA + H2O (R04740, EC 4.2.1.17). Catalysed by 3-hydroxyacyl-CoA dehydrogenase / enoyl-CoA hydratase / 3-hydroxybutyryl-CoA epimerase: fadJ; 3-hydroxyacyl-CoA dehydrogenase / enoyl-CoA hydratase / 3-hydroxybutyryl-CoA epimerase / enoyl-CoA isomerase: fadB.
7) (S)-3-Hydroxytetradecanoyl-CoA <=> 3-Oxotetradecanoyl-CoA. (S)-3-Hydroxytetradecanoyl-CoA + NAD+ <=> 3-Oxotetradecanoyl-CoA + NADH (R04739, EC 1.1.1.35). Catalysed by 3-hydroxyacyl-CoA dehydrogenase / enoyl-CoA hydratase / 3-hydroxybutyryl-CoA epimerase: fadJ; 3-hydroxyacyl-CoA dehydrogenase / enoyl-CoA hydratase / 3-hydroxybutyryl-CoA epimerase / enoyl-CoA isomerase: fadB.
8) 3-Oxotetradecanoyl-CoA <=> Lauroyl-CoA + Acetyl-CoA. Lauroyl-CoA + Acetyl-CoA <=> CoA + 3-Oxotetradecanoyl-CoA (R03858, EC 2.3.1.16). Catalysed by acetyl-CoA acyltransferase: fadA, fadI.
9) Lauroyl-CoA => 2-trans-Dodecenoyl-CoA. Lauroyl-CoA + FAD <=> 2-trans-Dodecenoyl-CoA + FADH2 (R03857, EC 1.3.99.-). Catalysed by acyl-CoA dehydrogenase: CH53_2783.
10) 2-trans-Dodecenoyl-CoA <=> (S)-3-Hydroxydodecanoyl-CoA. (S)-3-Hydroxydodecanoyl-CoA <=> 2-trans-Dodecenoyl-CoA + H2O (R04170, EC 4.2.1.17). Catalysed by 3-hydroxyacyl-CoA dehydrogenase / enoyl-CoA hydratase / 3-hydroxybutyryl-CoA epimerase: fadJ; 3-hydroxyacyl-CoA dehydrogenase / enoyl-CoA hydratase / 3-hydroxybutyryl-CoA epimerase / enoyl-CoA isomerase: fadB.
11) (S)-3-Hydroxydodecanoyl-CoA <=> 3-Oxododecanoyl-CoA. (S)-3-Hydroxydodecanoyl-CoA + NAD+ <=> 3-Oxododecanoyl-CoA + NADH + H+ (R04741, EC 1.1.1.35). Catalysed by 3-hydroxyacyl-CoA dehydrogenase / enoyl-CoA hydratase / 3-hydroxybutyryl-CoA epimerase: fadJ; 3-hydroxyacyl-CoA dehydrogenase / enoyl-CoA hydratase / 3-hydroxybutyryl-CoA epimerase / enoyl-CoA isomerase: fadB.
12) 3-Oxododecanoyl-CoA <=> Decanoyl-CoA + Acetyl-CoA. Decanoyl-CoA + Acetyl-CoA <=> CoA + 3-Oxododecanoyl-CoA (R04742, EC 2.3.1.16). Catalysed by acetyl-CoA acyltransferase: fadA, fadI.
13) Decanoyl-CoA => trans-Dec-2-enoyl-CoA. Decanoyl-CoA + FAD <=> trans-Dec-2-enoyl-CoA + FADH2 (R04754, EC 1.3.99.-). Catalysed by acyl-CoA dehydrogenase: CH53_2783.
14) trans-Dec-2-enoyl-CoA <=> (S)-Hydroxydecanoyl-CoA. (S)-Hydroxydecanoyl-CoA <=> trans-Dec-2-enoyl-CoA + H2O (R04744, EC 4.2.1.17). Catalysed by 3-hydroxyacyl-CoA dehydrogenase / enoyl-CoA hydratase / 3-hydroxybutyryl-CoA epimerase: fadJ; 3-hydroxyacyl-CoA dehydrogenase / enoyl-CoA hydratase / 3-hydroxybutyryl-CoA epimerase / enoyl-CoA isomerase: fadB.
15) (S)-Hydroxydecanoyl-CoA <=> 3-Oxodecanoyl-CoA. Reaction R04743. No gene is listed for this step.
16) 3-Oxodecanoyl-CoA <=> Octanoyl-CoA + Acetyl-CoA. Octanoyl-CoA + Acetyl-CoA <=> CoA + 3-Oxodecanoyl-CoA (R03778, EC 2.3.1.16). Catalysed by acetyl-CoA acyltransferase: fadA, fadI.
17) Octanoyl-CoA => trans-Oct-2-enoyl-CoA. Octanoyl-CoA + FAD <=> trans-Oct-2-enoyl-CoA + FADH2 (R03777, EC 1.3.99.-). Catalysed by acyl-CoA dehydrogenase: CH53_2783.
18) trans-Oct-2-enoyl-CoA <=> (S)-3-Hydroxyoctanoyl-CoA. (S)-3-Hydroxyoctanoyl-CoA <=> trans-Oct-2-enoyl-CoA + H2O (R04746, EC 4.2.1.17). Catalysed by 3-hydroxyacyl-CoA dehydrogenase / enoyl-CoA hydratase / 3-hydroxybutyryl-CoA epimerase: fadJ; 3-hydroxyacyl-CoA dehydrogenase / enoyl-CoA hydratase / 3-hydroxybutyryl-CoA epimerase / enoyl-CoA isomerase: fadB.
19) (S)-3-Hydroxyoctanoyl-CoA <=> 3-Oxooctanoyl-CoA. (S)-3-Hydroxyoctanoyl-CoA + NAD+ <=> 3-Oxooctanoyl-CoA + NADH + H+ (R04745, EC 1.1.1.35). Catalysed by 3-hydroxyacyl-CoA dehydrogenase / enoyl-CoA hydratase / 3-hydroxybutyryl-CoA epimerase: fadJ; 3-hydroxyacyl-CoA dehydrogenase / enoyl-CoA hydratase / 3-hydroxybutyryl-CoA epimerase / enoyl-CoA isomerase: fadB.
20) 3-Oxooctanoyl-CoA <=> Hexanoyl-CoA + Acetyl-CoA. Hexanoyl-CoA + Acetyl-CoA <=> CoA + 3-Oxooctanoyl-CoA (R04747, EC 2.3.1.16). Catalysed by acetyl-CoA acyltransferase: fadA, fadI.
21) Hexanoyl-CoA => trans-Hex-2-enoyl-CoA. Hexanoyl-CoA + FAD <=> trans-Hex-2-enoyl-CoA + FADH2 (R04751, EC 1.3.99.-). Catalysed by acyl-CoA dehydrogenase: CH53_2783.
22) trans-Hex-2-enoyl-CoA <=> (S)-Hydroxyhexanoyl-CoA. (S)-Hydroxyhexanoyl-CoA <=> trans-Hex-2-enoyl-CoA + H2O (R04749, EC 4.2.1.17). Catalysed by 3-hydroxyacyl-CoA dehydrogenase / enoyl-CoA hydratase / 3-hydroxybutyryl-CoA epimerase: fadJ; 3-hydroxyacyl-CoA dehydrogenase / enoyl-CoA hydratase / 3-hydroxybutyryl-CoA epimerase / enoyl-CoA isomerase: fadB.
23) (S)-Hydroxyhexanoyl-CoA <=> 3-Oxohexanoyl-CoA. (S)-Hydroxyhexanoyl-CoA + NAD+ <=> 3-Oxohexanoyl-CoA + NADH + H+ (R04748, EC 1.1.1.35). Catalysed by 3-hydroxyacyl-CoA dehydrogenase / enoyl-CoA hydratase / 3-hydroxybutyryl-CoA epimerase: fadJ; 3-hydroxyacyl-CoA dehydrogenase / enoyl-CoA hydratase / 3-hydroxybutyryl-CoA epimerase / enoyl-CoA isomerase: fadB.
24) 3-Oxohexanoyl-CoA <=> Butanoyl-CoA + Acetyl-CoA. Acetyl-CoA + Butanoyl-CoA <=> CoA + 3-Oxohexanoyl-CoA (R01177, EC 2.3.1.16, 2.3.1.9). Catalysed by acetyl-CoA C-acetyltransferase: CH53_2124; acetyl-CoA acyltransferase: fadA, fadI.
25) Butanoyl-CoA => Crotonoyl-CoA. Butanoyl-CoA + FAD <=> FADH2 + Crotonoyl-CoA (R01175, EC 1.3.99.-). Catalysed by acyl-CoA dehydrogenase: CH53_2783.
26) Crotonoyl-CoA <=> (S)-3-Hydroxybutanoyl-CoA. (S)-3-Hydroxybutanoyl-CoA <=> Crotonoyl-CoA + H2O (R03026, EC 4.2.1.17). Catalysed by 3-hydroxyacyl-CoA dehydrogenase / enoyl-CoA hydratase / 3-hydroxybutyryl-CoA epimerase: fadJ; 3-hydroxyacyl-CoA dehydrogenase / enoyl-CoA hydratase / 3-hydroxybutyryl-CoA epimerase / enoyl-CoA isomerase: fadB.
27) (S)-3-Hydroxybutanoyl-CoA <=> Acetoacetyl-CoA. (S)-3-Hydroxybutanoyl-CoA + NAD+ <=> Acetoacetyl-CoA + NADH + H+ (R01975, EC 1.1.1.35). Catalysed by 3-hydroxyacyl-CoA dehydrogenase / enoyl-CoA hydratase / 3-hydroxybutyryl-CoA epimerase: fadJ; 3-hydroxyacyl-CoA dehydrogenase / enoyl-CoA hydratase / 3-hydroxybutyryl-CoA epimerase / enoyl-CoA isomerase: fadB.
28) Acetoacetyl-CoA <=> Acetyl-CoA. 2 Acetyl-CoA <=> CoA + Acetoacetyl-CoA (R00238, EC 2.3.1.16, 2.3.1.9). Catalysed by acetyl-CoA C-acetyltransferase: CH53_2124; acetyl-CoA acyltransferase: fadA, fadI.

[Further reactions]
- Hexadecanoic acid <=> Palmitoyl-CoA. ATP + Hexadecanoic acid + CoA <=> AMP + Palmitoyl-CoA + Diphosphate (R01280, EC 6.2.1.3). Catalysed by long-chain-fatty-acid---CoA ligase: CH53_1032, CH53_3819, CH53_2480.
- (S)-3-Hydroxybutanoyl-CoA <=> (R)-3-Hydroxybutanoyl-CoA (R03276, EC 5.1.2.3). Catalysed by 3-hydroxyacyl-CoA dehydrogenase / enoyl-CoA hydratase / 3-hydroxybutyryl-CoA epimerase: fadJ; 3-hydroxyacyl-CoA dehydrogenase / enoyl-CoA hydratase / 3-hydroxybutyryl-CoA epimerase / enoyl-CoA isomerase: fadB.
- Acyl-carrier protein + Long-chain fatty acid <=> Long-chain acyl-[acyl-carrier protein]. ATP + Long-chain fatty acid + Acyl-carrier protein <=> AMP + Diphosphate + Long-chain acyl-[acyl-carrier protein] (R01406, EC 6.2.1.20). Catalysed by acyl-[acyl-carrier-protein]-phospholipid O-acyltransferase / long-chain-fatty-acid--[acyl-carrier-protein] ligase: CH53_2678.
- cis,cis-3,6-Dodecadienoyl-CoA <=> trans,cis-Lauro-2,6-dienoyl-CoA (R04756, EC 5.3.3.8). Catalysed by 3-hydroxyacyl-CoA dehydrogenase / enoyl-CoA hydratase / 3-hydroxybutyryl-CoA epimerase / enoyl-CoA isomerase: fadB.
- Primary alcohol <=> Aldehyde. Primary alcohol + NAD+ <=> Aldehyde + NADH + H+ (R00623, EC 1.1.1.1). Catalysed by S-(hydroxymethyl)glutathione dehydrogenase / alcohol dehydrogenase: CH53_3264; acetaldehyde dehydrogenase / alcohol dehydrogenase: CH53_3871.

This pathway is Fatty acid degradation - Yersinia intermedia.
KEGG pathway yin00071
Class: Metabolism > Lipid metabolism

[Modules complete in this genome]
- beta-Oxidation, acyl-CoA synthesis (M00086)
- beta-Oxidation (M00087)
